Organism: Mycobacterium scrofulaceum. Proteins placed by automatic annotation (unreviewed entries).

Sub-pathway: IMP from hypoxanthine
Step 1 of 1: hypoxanthine phosphoribosyltransferase (EC 2.4.2.8). Genes: BST44_08600 (A0A1X0KHI7)
  GMP + diphosphate = guanine + 5-phospho-alpha-D-ribose 1-diphosphate [RHEA:25424]
  IMP + diphosphate = hypoxanthine + 5-phospho-alpha-D-ribose 1-diphosphate [RHEA:17973]

Pathway: IMP biosynthesis via salvage pathway (purine metabolism) in Mycobacterium scrofulaceum.
